AK6
Organism: Homo sapiens
Modification: phosphorylation
Evidence: text mining, prediction, high-throughput screens or automatic expansion of pathway diagrams; not curated as such by hand; the effect may be indirect
Protein name: Adenylate kinase isoenzyme 6

Proteins and sites reported downstream:
- LDHA: Tyr10 [REACH; PMID 28516914]